A KEGG organism pathway
Organism: Thioalkalivibrio sp. K90mix (Prokaryotes > Bacteria > other Gammaproteobacteria > Thioalkalivibrio)
Derived from the reference map by orthology, which does not show that the pathway is active here.

Reaction sequence 1:
1) alpha-D-Glucose => alpha-D-Glucose 6-phosphate. ATP + alpha-D-Glucose <=> ADP + alpha-D-Glucose 6-phosphate (R01786, EC 2.7.1.2). Catalysed by glucokinase: TK90_1981.
2) alpha-D-Glucose 6-phosphate <=> D-Fructose 6-phosphate (R13199, EC 5.3.1.9). Catalysed by glucose-6-phosphate isomerase: TK90_2119.
3) D-Fructose 6-phosphate => D-Fructose 1,6-bisphosphate. ATP + D-Fructose 6-phosphate <=> ADP + D-Fructose 1,6-bisphosphate (R00756, EC 2.7.1.11). Catalysed by ATP-dependent phosphofructokinase / diphosphate-dependent phosphofructokinase: TK90_0085, TK90_0054.
4) D-Fructose 1,6-bisphosphate <=> Glycerone phosphate + D-Glyceraldehyde 3-phosphate (R01068, EC 4.1.2.13). Catalysed by fructose-bisphosphate aldolase, class I: TK90_1149; fructose-bisphosphate aldolase, class II: TK90_2386.
5) Glycerone phosphate <=> D-Glyceraldehyde 3-phosphate. D-Glyceraldehyde 3-phosphate <=> Glycerone phosphate (R01015, EC 5.3.1.1). Catalysed by triosephosphate isomerase (TIM): TK90_0706.
6) D-Glyceraldehyde 3-phosphate <=> 3-Phospho-D-glyceroyl phosphate. D-Glyceraldehyde 3-phosphate + Orthophosphate + NAD+ <=> 3-Phospho-D-glyceroyl phosphate + NADH + H+ (R01061, EC 1.2.1.12). Catalysed by glyceraldehyde 3-phosphate dehydrogenase (phosphorylating): TK90_2389.
7) 3-Phospho-D-glyceroyl phosphate <=> 3-Phospho-D-glycerate. ATP + 3-Phospho-D-glycerate <=> ADP + 3-Phospho-D-glyceroyl phosphate (R01512, EC 2.7.2.3). Catalysed by phosphoglycerate kinase: TK90_2388.
8) 3-Phospho-D-glycerate <=> 2-Phospho-D-glycerate. 2-Phospho-D-glycerate <=> 3-Phospho-D-glycerate (R01518, EC 5.4.2.12). Catalysed by 2,3-bisphosphoglycerate-independent phosphoglycerate mutase: TK90_0133.
9) 2-Phospho-D-glycerate <=> Phosphoenolpyruvate. 2-Phospho-D-glycerate <=> Phosphoenolpyruvate + H2O (R00658, EC 4.2.1.11). Catalysed by enolase 1/2/3: TK90_1470.
10) Phosphoenolpyruvate => Pyruvate. ATP + Pyruvate <=> ADP + Phosphoenolpyruvate (R00200, EC 2.7.1.40). Catalysed by pyruvate kinase: TK90_2387, TK90_1642.

Reaction sequence 2:
1) Pyruvate + Thiamin diphosphate => 2-(alpha-Hydroxyethyl)thiamine diphosphate. Pyruvate + Thiamin diphosphate <=> 2-(alpha-Hydroxyethyl)thiamine diphosphate + CO2 (R00014, EC 1.2.4.1). Catalysed by pyruvate dehydrogenase E1 component: TK90_0351.
2) 2-(alpha-Hydroxyethyl)thiamine diphosphate + Enzyme N6-(lipoyl)lysine <=> [Dihydrolipoyllysine-residue acetyltransferase] S-acetyldihydrolipoyllysine + Thiamin diphosphate (R03270, EC 1.2.4.1). Catalysed by pyruvate dehydrogenase E1 component: TK90_0351.
3) [Dihydrolipoyllysine-residue acetyltransferase] S-acetyldihydrolipoyllysine <=> Acetyl-CoA + Enzyme N6-(dihydrolipoyl)lysine. Acetyl-CoA + Enzyme N6-(dihydrolipoyl)lysine <=> CoA + [Dihydrolipoyllysine-residue acetyltransferase] S-acetyldihydrolipoyllysine (R02569, EC 2.3.1.12). Catalysed by pyruvate dehydrogenase E2 component (dihydrolipoyllysine-residue acetyltransferase): TK90_0352.
  Alternative to steps 1-3: Pyruvate => Acetyl-CoA. Pyruvate + CoA + NAD+ <=> Acetyl-CoA + CO2 + NADH + H+ (R00209, EC 1.2.1.104). Catalysed by pyruvate dehydrogenase E1 component: TK90_0351; dihydrolipoyl dehydrogenase: TK90_0353, TK90_0550; pyruvate dehydrogenase E2 component (dihydrolipoyllysine-residue acetyltransferase): TK90_0352.
4) Enzyme N6-(dihydrolipoyl)lysine <=> Enzyme N6-(lipoyl)lysine. Enzyme N6-(dihydrolipoyl)lysine + NAD+ <=> Enzyme N6-(lipoyl)lysine + NADH + H+ (R07618, EC 1.8.1.4). Catalysed by dihydrolipoyl dehydrogenase: TK90_0353, TK90_0550.

Further reactions:
  D-Fructose 1,6-bisphosphate => D-Fructose 6-phosphate. D-Fructose 1,6-bisphosphate + H2O <=> D-Fructose 6-phosphate + Orthophosphate (R00762, EC 3.1.3.11). Catalysed by fructose-1,6-bisphosphatase I: TK90_0084.
  beta-D-Glucose => beta-D-Glucose 6-phosphate. ATP + beta-D-Glucose <=> ADP + beta-D-Glucose 6-phosphate (R01600, EC 2.7.1.2). Catalysed by glucokinase: TK90_1981.
  alpha-D-Glucose 6-phosphate <=> beta-D-Glucose 6-phosphate (R02739, EC 5.3.1.9). Catalysed by glucose-6-phosphate isomerase: TK90_2119.
  alpha-D-Glucose 6-phosphate <=> beta-D-Fructose 6-phosphate (R02740, EC 5.3.1.9). Catalysed by glucose-6-phosphate isomerase: TK90_2119.
  D-Fructose 6-phosphate <=> D-Fructose 1,6-bisphosphate. Diphosphate + D-Fructose 6-phosphate <=> Orthophosphate + D-Fructose 1,6-bisphosphate (R00764, EC 2.7.1.90). Catalysed by ATP-dependent phosphofructokinase / diphosphate-dependent phosphofructokinase: TK90_0085, TK90_0054.
  Pyruvate <=> Phosphoenolpyruvate. ATP + Pyruvate + H2O <=> AMP + Phosphoenolpyruvate + Orthophosphate (R00199, EC 2.7.9.2). Catalysed by pyruvate, water dikinase: TK90_2428.
  Acetate => Acetyl-CoA. ATP + Acetate + CoA <=> AMP + Diphosphate + Acetyl-CoA (R00235, EC 6.2.1.1). Catalysed by acetyl-CoA synthetase: TK90_1868.
  D-Glucose 1-phosphate <=> alpha-D-Glucose 6-phosphate (R00959, EC 5.4.2.2). Catalysed by phosphoglucomutase: TK90_0742; phosphomannomutase / phosphoglucomutase: TK90_1093.

The pathway described above: Glycolysis / Gluconeogenesis - Thioalkalivibrio sp. K90mix
KEGG pathway tkm00010
Class: Metabolism > Carbohydrate metabolism

Modules complete in this genome:
  Glycolysis, core module involving three-carbon compounds (M00002)
  Glycolysis (Embden-Meyerhof pathway), glucose => pyruvate (M00001)
  Pyruvate oxidation, pyruvate => acetyl-CoA (M00307)
